Biotin metabolism - Arthrobacter alpinus A3
KEGG pathway arw00780
Organism: Arthrobacter alpinus A3 (Prokaryotes > Bacteria > Actinomycetota > Arthrobacter)
Genes are placed on KEGG's reference pathway by orthology. The organism may not use every step.
Class: Metabolism > Metabolism of cofactors and vitamins

[Biotin biosynthesis, pimeloyl-ACP/CoA => biotin (module M00123, complete in this genome)]
(1) Pimeloyl-[acyl-carrier protein] => 8-Amino-7-oxononanoate. Pimeloyl-[acyl-carrier protein] + L-Alanine <=> 8-Amino-7-oxononanoate + Acyl-carrier protein + CO2 (R10124, EC 2.3.1.47). Catalysed by 8-amino-7-oxononanoate synthase: MB46_09255.
(2) New starting compound: Pimeloyl-CoA => 8-Amino-7-oxononanoate. Pimeloyl-CoA + L-Alanine <=> 8-Amino-7-oxononanoate + CoA + CO2 (R03210, EC 2.3.1.47). Catalysed by 8-amino-7-oxononanoate synthase: MB46_09255.
(3) 8-Amino-7-oxononanoate => 7,8-Diaminononanoate. S-Adenosyl-L-methionine + 8-Amino-7-oxononanoate <=> S-Adenosyl-4-methylthio-2-oxobutanoate + 7,8-Diaminononanoate (R03231, EC 2.6.1.62). Catalysed by adenosylmethionine---8-amino-7-oxononanoate aminotransferase: MB46_09260.
(4) 7,8-Diaminononanoate => Dethiobiotin. ATP + 7,8-Diaminononanoate + CO2 <=> ADP + Orthophosphate + Dethiobiotin (R03182, EC 6.3.3.3). Catalysed by dethiobiotin synthetase: MB46_09245.
(5) Dethiobiotin => Biotin. Dethiobiotin + Sulfur donor + 2 S-Adenosyl-L-methionine + 2 e- + 2 H+ <=> Biotin + 2 L-Methionine + 2 5'-Deoxyadenosine (R01078, EC 2.8.1.6). Catalysed by biotin synthase: MB46_09265.

[Further reactions]
- Malonyl-[acp] methyl ester => 3-Ketoglutaryl-[acp] methyl ester. Malonyl-[acp] methyl ester + Malonyl-[acyl-carrier protein] <=> 3-Ketoglutaryl-[acp] methyl ester + CO2 + Acyl-carrier protein (R10115, EC 2.3.1.179). Catalysed by 3-oxoacyl-[acyl-carrier-protein] synthase II: MB46_09490.
- 3-Ketoglutaryl-[acp] methyl ester => 3-Hydroxyglutaryl-[acp] methyl ester. 3-Ketoglutaryl-[acp] methyl ester + NADPH + H+ <=> 3-Hydroxyglutaryl-[acp] methyl ester + NADP+ (R10116, EC 1.1.1.100). Catalysed by 3-oxoacyl-[acyl-carrier protein] reductase: MB46_05215, MB46_05320, MB46_09855, MB46_13865.
- Glutaryl-[acp] methyl ester => 3-Ketopimeloyl-[acp] methyl ester. Glutaryl-[acp] methyl ester + Malonyl-[acyl-carrier protein] <=> 3-Ketopimeloyl-[acp] methyl ester + CO2 + Acyl-carrier protein (R10119, EC 2.3.1.179). Catalysed by 3-oxoacyl-[acyl-carrier-protein] synthase II: MB46_09490.
- 3-Ketopimeloyl-[acp] methyl ester => 3-Hydroxypimeloyl-[acp] methyl ester. 3-Ketopimeloyl-[acp] methyl ester + NADPH + H+ <=> 3-Hydroxypimeloyl-[acp] methyl ester + NADP+ (R10120, EC 1.1.1.100). Catalysed by 3-oxoacyl-[acyl-carrier protein] reductase: MB46_05215, MB46_05320, MB46_09855, MB46_13865.
- 8-Amino-7-(carboxyamino)nonanoate => Dethiobiotin. 8-Amino-7-(carboxyamino)nonanoate + ATP <=> Dethiobiotin + ADP + Orthophosphate (R12934, EC 6.3.3.3). Catalysed by dethiobiotin synthetase: MB46_09245.
- Biotin => Biotinyl-5'-AMP. ATP + Biotin <=> Diphosphate + Biotinyl-5'-AMP (R01074, EC 6.3.4.15). Catalysed by BirA family transcriptional regulator, biotin operon repressor / biotin---[acetyl-CoA-carboxylase] ligase: MB46_02890.
- Biotinyl-5'-AMP => Holo-[carboxylase]. Biotinyl-5'-AMP + Apo-[carboxylase] <=> AMP + Holo-[carboxylase] (R05145, EC 6.3.4.15). Catalysed by BirA family transcriptional regulator, biotin operon repressor / biotin---[acetyl-CoA-carboxylase] ligase: MB46_02890.

[Modules complete in this genome]
- Biotin biosynthesis, pimeloyl-ACP/CoA => biotin (M00123)
